EMBL GEMs Ensifer sojae CCBAU 05684: genome-scale metabolic model of Ensifer sojae CCBAU 05684
Built automatically with CarveMe from the RefSeq genome (Machado et al. 2018, PMID 30192979).

The model has 1848 reactions, 1286 metabolites and 1081 genes. Metabolites by compartment: cytosol 894, periplasm 219, extracellular space 173.
The model file names no subsystems; reactions are grouped by the subsystem or pathway that their identifiers have in BiGG, VMH, KEGG or MetaCyc, so a group may be only a fragment of its pathway.

Subsystems (reactions, genes):
- Exchange and demand reactions: 172, 0
- Transport, Inner Membrane: 142, 117
- Alternate Carbon Metabolism: 127, 125
- Cofactor and Prosthetic Group Biosynthesis: 124, 111
- Glycerophospholipid metabolism: 119, 22
- Cell Envelope Biosynthesis: 118, 55
- Nucleotide Salvage Pathway: 99, 72
- Transport, Outer Membrane Porin: 93, 5
- Transport: 74, 94
- Membrane Lipid Metabolism: 59, 38
- Inorganic Ion Transport and Metabolism: 39, 37
- Arginine and proline metabolism: 32, 36
- Murein Recycling: 30, 24
- Glycolysis / Gluconeogenesis: 24, 31
- Purine and Pyrimidine Biosynthesis: 22, 21
- Transport, extracellular: 21, 19
- Lipopolysaccharide Biosynthesis / Recycling: 21, 14
- Valine, leucine, and isoleucine metabolism: 20, 20
- Methionine Metabolism: 20, 18
- Reactions with no subsystem: 20, 17
- Tyrosine, Tryptophan, and Phenylalanine Metabolism: 19, 29
- Oxidative Phosphorylation: 19, 23
- Transport, Outer Membrane: 18, 6
- Lysine metabolism: 16, 10
- Histidine metabolism: 15, 21
- PHAs Metabolism: 14, 2
- Folate Metabolism: 14, 12
- Threonine and Lysine Metabolism: 13, 17
- Pentose phosphate pathway: 13, 16
- Aromatic Compounds Degradation, B Ketoadipate pathway: 12, 14
- Cysteine Metabolism: 12, 23
- Amino acids and related molecules: 11, 7
- Glycine and Serine Metabolism: 11, 13
- Murein Biosynthesis: 11, 9
- Carbohydrates and related molecules: 10, 7
- Citric Acid Cycle: 9, 11
- Alanine and Aspartate Metabolism: 9, 17
- Membrane Metabolism: 9, 1
- 4 hydroxyphenylacetate catabolism: 8, 10
- Vitamins and Cofactor Biosynthesis: 8, 6
- Pyruvate metabolism: 8, 12
- Valine, leucine and isoleucine degradation: 7, 7
- Phosphate and sulfur: 7, 1
- Tyrosine metabolism: 6, 5
- Nucleotides and nucleic acids: 6, 6
- Aromatic Compound degradation: 6, 5
- Nitrogen metabolism: 6, 8
- Anaplerotic Reactions: 6, 8
- Lipids: 5, 1
- Methylglyoxal Metabolism: 5, 10
- Fatty Acid Metabolism: 5, 0
- NAD Metabolism: 5, 4
- Nucleotides: 4, 3
- Amino Acid Metabolism: 4, 5
- Sulfur metabolism: 4, 2
- Central Metabolism: 4, 7
- Glutamate metabolism: 4, 7
- Glyoxylate and dicarboxylate metabolism: 4, 9
- Glycine, serine, alanine, and threonine metabolism: 4, 4
- Glycolysis: 3, 2
- Aromatic Acid Breakdown: 3, 6
- Fatty Acid Degradation: 3, 4
- Propanoate metabolism: 3, 4
- Lysine biosynthesis: 3, 2
- TCA cycle: 3, 5
- Glycerolipid metabolism: 3, 7
- ATP-driven transport: 3, 11
- Pyrimidine catabolism: 3, 3
- Polyprenyl Metabolism: 3, 2
- Fatty acid activation: 3, 2
- Fructose and mannose metabolism: 3, 3
- Membrane bioenergetics: 3, 1
- Galactose metabolism: 3, 1
- Glyoxylate Metabolism: 3, 4
- Mannan Metabolism: 3, 1
- Pentose and glucuronate interconversions: 3, 3
- Nucleotide Metabolism: 2, 2
- Redox Metabolism: 2, 3
- Glycine, serine and threonine metabolism: 2, 2
- Alternate Carbon and Nitrogen source, Amines and Polyamines Metabolism: 2, 3
- Other Amino Acid Metabolism: 2, 3
- Riboflavin metabolism: 2, 3
- Putative Transporters: 2, 1
- Calvin cycle/Pentose phosphate pathway: 2, 1
- Pyrimidine metabolism: 2, 1
- Sugar Metabolism: 2, 1
- Energy Metabolism: 2, 3
- Biomass and maintenance functions: 2, 2
- Gluconeogenesis: 2, 2
- Respiration: 2, 2
- Benzoate degradation: 1, 2
- Urea cycle and metabolism of amino groups: 1, 1
- Pyruvate Met: 1, 1
- Coenzymes and prosthetic groups: 1, 1
- Purine metabolism (De novo): 1, 2
- IMP Biosynthesis: 1, 2
- Stickland Reaction: 1, 1
- Ubiquinone Biosynthesis: 1, 1
- Cellulose Metabolism: 1, 1
- Other function: 1, 1
- Folate biosynthesis: 1, 1
- Phenylacetyl-CoA pathway: 1, 3
- Fatty acid synthesis: 1, 0
- Methane metabolism: 1, 5
- Photosynthesis: 1, 0
- One carbon pool by folate: 1, 3
- Purine metabolism: 1, 1
- Butanoate metabolism: 1, 1
- Terpenoid backbone biosynthesis: 1, 1
- Channel-type facilitator: 1, 6
- Laminarine Metabolism: 1, 1
- Starch and sucrose metabolism: 1, 2
- Inositol phosphate metabolism: 1, 2
- 1 2 Propanediol Catabolism: 1, 1
- Inositol Metabolism: 1, 1
- Other: 1, 0
- Phenylalanine metabolism: 1, 7
- Vitamin B6 metabolism: 1, 1
- Pyridoxine Metabolism: 1, 1
- Raffinose Metabolism: 1, 1
- Alternate Carbon source: 1, 1
- Carbon fixation: 1, 2
- Secondary transporters: 1, 0
- Glycogen and sucrose metabolism: 1, 1
- Alanine, aspartate and glutamate metabolism: 1, 1
- Oxidoreduction of electron transfer metabolites: 1, 1
- SUCC transport: 1, 1
- Cofactor and Prosthetic Group Metabolism: 1, 2
- Tryptophan metabolism: 1, 5
- Aminosugar metabolism: 1, 1
- UREA CYCLE: 1, 3
- Transport, ABC system: 1, 5

Biomass reaction Biomass reaction: 0.000215957 10-Formyltetrahydrofolate + 0.497466 L-Alanine + 0.000215957 S-Adenosyl-L-methionine + 0.286451 L-Arginine + 0.233442 L-Asparagine + 0.233442 L-Aspartate + 52.4155 ATP + 0.00504062 Calcium + 0.00504062 Chloride + 0.000557809 Coenzyme A + 9.68419e-05 Co2+ + 0.129292 CTP + 0.000686609 Cu2+ + 0.0886878 L-Cysteine + 0.0253397 DATP + 0.0261638 DCTP + 0.0261638 DGTP + 0.0253397 DTTP + 0.000215957 Flavin adenine dinucleotide oxidized + 0.00650293 Fe2+ + 0.00756142 Fe3+ + 0.254849 L-Glutamine + 0.254849 L-Glutamate + 0.59329 Glycine + 0.208303 GTP + 47.0666 H2O + 0.0917461 L-Histidine + 0.281354 L-Isoleucine + 0.189029 Potassium + 0.436303 L-Leucine + 0.332324 L-Lysine + 0.148832 L-Methionine + 0.00840103 Magnesium + 0.000215957 5,10-Methylenetetrahydrofolate + 0.000669178 Mn2+ + 9.68419e-05 Menaquinol 8 + 0.00177318 Nicotinamide adenine dinucleotide + 0.000432883 Nicotinamide adenine dinucleotide phosphate + 0.179414 L-Phenylalanine + 0.214074 L-Proline + 0.000215957 Pyridoxal 5'-phosphate + 0.000215957 Riboflavin + 0.208977 L-Serine + 0.004201 Sulfate + 0.000215957 5,6,7,8-Tetrahydrofolate + 0.000215957 Thiamine diphosphate + 0.245675 L-Threonine + 0.0550478 L-Tryptophan + 0.133541 L-Tyrosine + 0.0968419 Undecaprenyl-diphospho-N-acetylmuramoyl-(N-acetylglucosamine)-L-ala-D-glu-meso-2,6-diaminopimeloyl-D-ala-D-ala + 0.139553 UTP + 0.409798 L-Valine + 0.000330231 Zinc => 52.2462 ADP + 52.2462 H+ + 52.242 Phosphate + 0.749462 Diphosphate